One subsystem of EMBL GEMs Fervidobacterium pennivorans DSM 9078, a genome-scale metabolic model of Fervidobacterium pennivorans DSM 9078: 4 reactions and 2 genes.
The model file names no subsystems; reactions are grouped by the subsystem or pathway that their identifiers have in BiGG, VMH, KEGG or MetaCyc, so a group may be only a fragment of its pathway.

- D-Alanyl-D-alanine + H2O -> 2 D-Alanine in the extracellular space. D alanyl aminopeptidase (EC 3.4.13.22), encoded by WP_014452537.1.
- H2O + 4-Imidazolone-5-propanoate -> N-Formimidoyl-L-glutamate in the cytosol. Imidazolonepropionase (EC 3.5.2, 3.5.2.7), encoded by WP_014450674.1.
- H2O + S-Ribosyl-L-homocysteine -> L-Homocysteine + D-Ribose in the cytosol. 5 deoxyribos 5 ylhomocysteinase (EC 4.4.1.21), no gene assigned.
- L-Aspartate + 2-keto-4-methylthiobutyrate -> L-Methionine + Oxaloacetate in the cytosol. 2 keto 4 methylthiobutyrate transamination, no gene assigned.

Genes: WP_014452537.1, WP_014450674.1

Subsystem: Amino acids and related molecules